Glycerol degradation via glycerol kinase pathway in Corynebacterium callunae DSM 20147

Class: Polyol metabolism. Proteins placed by automatic annotation (unreviewed entries).

Sub-pathway: sn-glycerol 3-phosphate from glycerol
Step 1 of 1: glycerol kinase (EC 2.7.1.30). Genes: glpK (H924_12170, M1UW52)
  glycerol + ATP = sn-glycerol 3-phosphate + ADP + H(+) [RHEA:21644]
